Zygosaccharomyces_rouxii (Yeast-Species-GEMs, models): Arginine and proline metabolism
Organism: Zygosaccharomyces rouxii
32 reactions and 18 genes.

reaction | equation | compartment | EC | gene rule | PMID
r_0145: adenosylmethionine decarboxylase | H+ + S-adenosyl-L-methionine => CO2 + S-adenosylmethioninamine | cytoplasm | 4.1.1.50 | SPE2 | -
r_1001: spermidine synthase | putrescine + S-adenosylmethioninamine => 5'-S-methyl-5'-thioadenosine + H+ + spermidine | cytoplasm | 2.5.1.16 | SPE3 | -
r_1002: spermine synthase | S-adenosylmethioninamine + spermidine => 5'-S-methyl-5'-thioadenosine + H+ + spermine | cytoplasm | 2.5.1.22 | SPE4 | -
r_0937: poylamine oxidase | H2O + oxygen + spermine => 3-aminopropanal + hydrogen peroxide + spermidine | cytoplasm | 1.5.3.17 | FMS1 | -
r_0174: aldehyde dehydrogenase (acetylaldehyde, NAD) | acetaldehyde + H2O + NAD => acetate + 2 H+ + NADH | mitochondrion | 1.2.1.5 | ALD4 | -
r_0175: aldehyde dehydrogenase (acetylaldehyde, NADP) | acetaldehyde + H2O + NADP(+) => acetate + 2 H+ + NADPH | mitochondrion | 1.2.1.5 | ALD5 or ALD4 | -
r_0176: aldehyde dehydrogenase (indole-3-acetaldehyde, NAD) | H2O + indol-3-ylacetaldehyde + NAD => 2 H+ + indole-3-acetate + NADH | mitochondrion | 1.2.1.5 | ALD4 | -
r_0178: aldehyde dehydrogenase (indole-3-acetaldehyde, NADP) | H2O + indol-3-ylacetaldehyde + NADP(+) => 2 H+ + indole-3-acetate + NADPH | mitochondrion | 1.2.1.5 | ALD5 or ALD4 | -
r_0201: Aminobutyraldehyde dehydrogenase | 4-aminobutanal + H2O + NAD => gamma-aminobutyrate + 2 H+ + NADH | mitochondrion | 1.2.1.5 | ALD4 | -
r_0206: arginase | H2O + L-arginine => ornithine + urea | cytoplasm | 3.5.3.1 | CAR1 | -
r_0817: ornithine decarboxylase | H+ + ornithine => CO2 + putrescine | cytoplasm | 4.1.1.17 | SPE1 | -
r_0819: ornithine transaminase | 2-oxoglutarate + ornithine => L-glutamate + L-glutamic 5-semialdehyde | cytoplasm | 2.6.1.13 | CAR2 | -
r_0216: aspartate transaminase | 2-oxoglutarate + L-aspartate <=> L-glutamate + oxaloacetate | cytoplasm | 2.6.1.1 | AAT2 or AAT1 | -
r_0468: glutamate 5-kinase | ATP + L-glutamate => ADP + L-gamma-glutamyl phosphate | cytoplasm | 2.7.2.11 | PRO1 | -
r_0473: glutamate-5-semialdehyde dehydrogenase | H+ + L-gamma-glutamyl phosphate + NADPH => L-glutamic 5-semialdehyde + NADP(+) + phosphate | cytoplasm | 1.2.1.41 | PRO2 | -
r_0173: aldehyde dehydrogenase (acetaldehyde, NADP) | acetaldehyde + H2O + NADP(+) => acetate + 2 H+ + NADPH | cytoplasm | 1.2.1.4 | ALD6 | -
r_0177: aldehyde dehydrogenase (indole-3-acetaldehyde, NADP) | H2O + indol-3-ylacetaldehyde + NADP(+) => 2 H+ + indole-3-acetate + NADPH | cytoplasm | 1.2.1.4 | ALD6 | -
r_0318: cytosine deaminase | cytosine + H+ + H2O => ammonium + uracil | cytoplasm | 3.5.4.1 | FCY1 | -
r_0672: L-1-pyrroline-3-hydroxy-5-carboxylate dehydrogenase | 1-pyrroline-3-hydroxy-5-carboxylic acid + 2 H2O + NAD <=> erythro-4-hydroxy-L-glutamic acid + H+ + NADH | mitochondrion | 1.2.1.88 | PUT2 | -
r_0673: L-4-hydroxyglutamate semialdehyde dehydrogenase | H2O + L-4-hydroxyglutamic semialdehyde + NAD <=> erythro-4-hydroxy-L-glutamic acid + 2 H+ + NADH | mitochondrion | 1.2.1.88 | PUT2 | -
r_0682: L-erythro-4-hydroxyglutamate:2-oxoglutarate aminotransferase | 2-oxoglutarate + erythro-4-hydroxy-L-glutamic acid => 4-hydroxy-2-oxoglutarate + L-glutamate | mitochondrion | 2.6.1.1 | AAT1 | -
r_0012: 1-pyrroline-5-carboxylate dehydrogenase | 1-pyrroline-5-carboxylate + 2 H2O + NAD <=> H+ + L-glutamate + NADH | mitochondrion | 1.2.1.88 | PUT2 | -
r_0217: aspartate transaminase | L-glutamate + oxaloacetate => 2-oxoglutarate + L-aspartate | mitochondrion | 2.6.1.1 | AAT1 | -
r_0681: L-erythro-4-hydroxyglutamate:2-oxoglutarate aminotransferase | 2-oxoglutarate + erythro-4-hydroxy-L-glutamic acid => 4-hydroxy-2-oxoglutarate + L-glutamate | cytoplasm | 2.6.1.1 | AAT2 | -
r_0687: L-hydroxyproline reductase (NADP) | 1-pyrroline-3-hydroxy-5-carboxylic acid + 2 H+ + NADPH => L-proline + NADP(+) | cytoplasm | 1.5.1.2 | PRO3 | -
r_0936: poylamine oxidase | H2O + N(1)-acetylspermine + oxygen => 3-aminopropanal + hydrogen peroxide + N(1)-acetylspermidine | cytoplasm | 1.5.3.17 | FMS1 | -
r_0929: polyamine oxidase | H2O + N(1)-acetylspermidine + oxygen => 3-aminopropanal + hydrogen peroxide + N-acetylputrescine | cytoplasm | 1.5.3.17 | FMS1 | -
r_0940: proline oxidase (NAD) | FAD + L-proline => 1-pyrroline-5-carboxylate + FADH2 | mitochondrion | 1.5.5.2 | PUT1 | -
r_0957: pyrroline-5-carboxylate reductase | 1-pyrroline-5-carboxylate + 2 H+ + NADPH => L-proline + NADP(+) | cytoplasm | 1.5.1.2 | PRO3 | -
r_0218: aspartate transaminase | 2-oxoglutarate + L-aspartate <=> L-glutamate + oxaloacetate | peroxisome | 2.6.1.1 | AAT2 | -
r_1065: tyrosine transaminase | 3-(4-hydroxyphenyl)pyruvate + L-glutamate => 2-oxoglutarate + L-tyrosine | peroxisome | 2.6.1.1 | AAT2 | -
r_0683: L-erythro-4-hydroxyglutamate:2-oxoglutarate aminotransferase | 2-oxoglutarate + erythro-4-hydroxy-L-glutamic acid => 4-hydroxy-2-oxoglutarate + L-glutamate | peroxisome | 2.6.1.1 | AAT2 | -

Genes: PUT2, SPE2, ALD6, ALD4, ALD5, CAR1, AAT2, AAT1, FCY1, PRO1, PRO2, PRO3, SPE1, CAR2, FMS1, PUT1, SPE3, SPE4